TCA cycle in Egicoccus halophilus EGI 80432

Genome GCF_004300825.1 (Actinomycetota); 12 of 16 orthologous groups present.

- GltA, Citrate synthase (COG0372; EC 2.3.3.16): ELR47_RS07255 (WP_130649287.1, 430 aa)
  oxaloacetate + acetyl-CoA + H2O = citrate + CoA + H(+)
- AcnA, Aconitase A (COG1048; EC 4.2.1.3): ELR47_RS08825 (WP_130649568.1, 665 aa), ELR47_RS09730 (WP_130649725.1, 936 aa)
  citrate = D-threo-isocitrate
- IcdM, Isocitrate dehydrogenase (COG2838; EC 1.1.1.42): ELR47_RS04920 (WP_130648877.1, 740 aa)
  D-threo-isocitrate + NADP(+) = 2-oxoglutarate + CO2 + NADPH
- LeuB, Isocitrate dehydrogenase (COG0473; EC 1.1.1.42): ELR47_RS14760 (WP_130650573.1, 351 aa)
  D-threo-isocitrate + NADP(+) = 2-oxoglutarate + CO2 + NADPH
- SucA, 2-oxoglutarate dehydrogenase complex, dehydrogenase (E1) component (COG0567; EC 1.2.4.2): ELR47_RS17485 (WP_130651040.1, 1212 aa)
  N(6)-[(R)-lipoyl]-L-lysyl-[protein] + 2-oxoglutarate + H(+) = N(6)-[(R)-S(8)-succinyldihydrolipoyl]-L-lysyl-[protein] + CO2
- SucD, Succinyl-CoA synthetase, alpha subunit (COG0074; EC 6.2.1.5): ELR47_RS03680 (WP_130648657.1, 296 aa), ELR47_RS15570 (WP_130650716.1, 491 aa)
  succinate + ATP + CoA = succinyl-CoA + ADP + phosphate
- SucC, Succinyl-CoA synthetase, beta subunit (COG0045; EC 6.2.1.5): ELR47_RS03675 (WP_130648656.1, 393 aa)
  succinate + ATP + CoA = succinyl-CoA + ADP + phosphate
- SdhA, Succinate dehydrogenase, flavoprotein subunit (COG1053; EC 1.3.5.1): ELR47_RS11510 (WP_130650024.1, 557 aa), ELR47_RS15165 (WP_130650644.1, 583 aa), ELR47_RS16620 (WP_130650904.1, 638 aa)
  a quinone + succinate = fumarate + a quinol
- SdhB/FrdB, Succinate dehydrogenase, Fe-S protein subunit (COG0479; EC 1.3.5.1): ELR47_RS16615 (WP_130650903.1, 250 aa)
  a quinone + succinate = fumarate + a quinol
- FumC, Fumarase hydratase, class II (COG0114; EC 4.2.1.2): ELR47_RS03785 (WP_130648677.1, 464 aa)
  (S)-malate = fumarate + H2O
- Mdh, Malate dehydrogenase (COG0039; EC 1.1.1.37): ELR47_RS16660 (WP_130650911.1, 329 aa)
  (S)-malate + NAD(+) = oxaloacetate + NADH + H(+)
- AllD, Malate dehydrogenase (COG2055; EC 1.1.1.37): ELR47_RS13895 (WP_130650435.1, 343 aa)
  (S)-malate + NAD(+) = oxaloacetate + NADH + H(+)
Not found in this genome: AcnB (COG1049), Icd (COG0538), TtdA (COG1951), FumA (COG1838)
